Pathway: Exopolysaccharide biosynthesis - Pseudomonas syringae pv. tomato DC3000
KEGG pathway pst00543
Organism: Pseudomonas syringae pv. tomato DC3000 (Prokaryotes > Bacteria > other Gammaproteobacteria > Pseudomonas)
Derived from the reference map by orthology, which does not show that the pathway is active here.
Class: Metabolism > Glycan biosynthesis and metabolism

## Genes
- PSPTO_3449: capsular polysaccharide biosynthesis protein [K03606; EC 2.7.8.31]
- PSPTO_1242: alginate biosynthesis protein Alg8 [K19290; EC 2.4.1.33]
- PSPTO_1241: alginate biosynthesis protein Alg44 [K19291; EC 2.4.1.33]
- algI (PSPTO_1235): alginate biosynthesis protein AlgI [K19294]
- wssH (PSPTO_1033): cellulose acetylase, subunit WssH [K19294]
- algJ (PSPTO_1234): alginate biosynthesis protein AlgJ [K19295]
- wssI (PSPTO_1034): cell morphology protein [K19295]
- algF (PSPTO_1233): alginate biosynthesis protein AlgF [K19296]
- algX (PSPTO_1237): alginate biosynthesis protein AlgX [K19293]
- PSPTO_3529: capsular polysaccharide biosynthesis protein PslA [K20997]
- PSPTO_3533: glycosyl transferase, group 1 family protein PslF [K20999]
- PSPTO_3535: glycosyl transferase, group 1 family protein PslH [K21001]
- PSPTO_3536: glycosyl transferase, group 1 family protein PslI [K21002]
- cysE (PSPTO_1421): serine O-acetyltransferase [K00640; EC 2.3.1.30]
- PSPTO_5178: serine O-acetyltransferase, putative [K00640; EC 2.3.1.30]
